L-methionine biosynthesis via de novo pathway in Brevundimonas intermedia

Class: Amino-acid biosynthesis. Proteins placed by automatic annotation (unreviewed entries).

Sub-pathway: L-homoserine from L-aspartate
Step 1 of 3: aspartate kinase (EC 2.7.2.4). Genes: EGY25_07835 (A0A4Y9RWF8)
  L-aspartate + ATP = 4-phospho-L-aspartate + ADP [RHEA:23776]
Step 2 of 3: aspartate-semialdehyde dehydrogenase (EC 1.2.1.11). Genes: asd (EGY25_05265, A0A4Y9RZM7), asd (EGY25_05590, A0A4Y9RZT6)
  L-aspartate 4-semialdehyde + phosphate + NADP(+) = 4-phospho-L-aspartate + NADPH + H(+) [RHEA:24284]

Sub-pathway: L-methionine from L-homocysteine (MetH route)
Step 1 of 1: methionine synthase (EC 2.1.1.13). Genes: metH (EGY25_14035, A0A4Y9RRD2)
  (6S)-5-methyl-5,6,7,8-tetrahydrofolate + L-homocysteine = (6S)-5,6,7,8-tetrahydrofolate + L-methionine [RHEA:11172]

Not placed at a step:
Other members. Genes: EGY25_09715 (A0A4Y9RTR7)
